Ubiquinone biosynthesis in Geoglobus acetivorans SBH6

Genome GCA_000789255.1 (Euryarchaeota); 4 of 9 orthologous groups present.

- UbiC, Chorismate lyase (COG3161; EC 4.1.3.40): GACE_0371 (AIY89428.1, 156 aa)
  chorismate = 4-hydroxybenzoate + pyruvate
- UbiA, 4-hydroxybenzoate polyprenyltransferase (COG0382; EC 2.5.1.39): GACE_0068 (AIY89128.1, 290 aa), GACE_1576 (AIY90611.1, 280 aa)
  an all-trans-polyprenyl diphosphate + 4-hydroxybenzoate = a 4-hydroxy-3-(all-trans-polyprenyl)benzoate + diphosphate
- UbiD, 3-polyprenyl-4-hydroxybenzoate decarboxylase catalytic subunit (COG0043; EC 4.1.1.98): GACE_0327 (AIY89384.1, 483 aa), GACE_1859 (AIY90886.1, 408 aa)
  a 4-hydroxy-3-(all-trans-polyprenyl)benzoate + H(+) = a 2-(all-trans-polyprenyl)phenol + CO2
- UbiX, 3-polyprenyl-4-hydroxybenzoate decarboxylase partner subunit (COG0163; EC 2.5.1.129): GACE_1062 (AIY90106.1, 181 aa)
  dimethylallyl phosphate + FMNH2 = prenylated FMNH2 + phosphate
Not found in this genome: UbiH (COG0654), AarF (COG0661), UbiG (COG2227), COQ7 (COG2941), COQ4 (COG5031)
